MapMan bin: Protein biosynthesis > aminoacyl-tRNA synthetase activities > tyrosine-tRNA ligase
Species: Glycine max
Database: MapMan bin assignment (PLAZA 5.0)
Identifier: 17.2.21
Parent bin: Protein biosynthesis > aminoacyl-tRNA synthetase activities

Genes assigned to this bin (4):
- LOC100795726 (tyrosine--tRNA ligase, chloroplastic/mitochondrial)
- LOC100806939 (tyrosine--tRNA ligase 1, cytoplasmic)
- LOC100812345 (putative tyrosine--tRNA ligase 1)
- LOC100813016 (tyrosine--tRNA ligase, chloroplastic/mitochondrial)
